Pathway: Quorum sensing - Capnocytophaga cynodegmi
KEGG pathway ccyn02024
Organism: Capnocytophaga cynodegmi (Prokaryotes > Bacteria > Bacteroidota > Capnocytophaga)
Genes are placed on KEGG's reference pathway by orthology. The organism may not use every step.
Only part of this genome's gene assignments is listed here.
Class: Cellular Processes > Cellular community - prokaryotes

## Interactions and regulation (reference wiring, genes placed by orthology)
Key: -> activation, -| inhibition, => induced expression, =| repressed expression, --- binding, -+- dissociation, ..> indirect effect, -/- lost interaction, ... state change.
CGC48_06700 [luxS] is linked to R-THMF (relation type not given)

## Genes
CGC48_06480: mannan endo-1,4-beta-mannosidase [K01218; EC 3.2.1.78]
CGC48_03955: anthranilate synthase component I [K01657; EC 4.1.3.27]
CGC48_03960: aminodeoxychorismate/anthranilate synthase component II [K01658; EC 4.1.3.27]
CGC48_01035: long-chain fatty acid--CoA ligase [K01897; EC 6.2.1.3]
CGC48_10860: long-chain fatty acid--CoA ligase [K01897; EC 6.2.1.3]
secA (CGC48_01615): preprotein translocase subunit SecA [K03070; EC 7.4.2.8]
secE (CGC48_08940): preprotein translocase subunit SecE [K03073]
yajC (CGC48_11040): preprotein translocase subunit YajC [K03210]
CGC48_06700: S-ribosylhomocysteine lyase [K07173; EC 4.4.1.21]
CGC48_06450: hypothetical protein [K11031]
ribD (CGC48_03205): riboflavin biosynthesis protein RibD [K11752; EC 3.5.4.26, 1.1.1.193]
CGC48_10815: protein translocase subunit SecDF [K12257]
CGC48_02375: hypothetical protein [K20276]
CGC48_02500: HYR domain protein [K20276]
